Cellular respiration > oxidative phosphorylation > NADH dehydrogenase complex > electron input (module N) > NQO1 component
Cyanidioschyzon merolae, MapMan bin assignment (Mercator4 X4, Ensembl Plants 39)

Identifier: 2.4.1.1.1
Parent bin: Cellular respiration > oxidative phosphorylation > NADH dehydrogenase complex > electron input (module N)

Genes assigned to this bin (1):
- CYME_CMJ185C (NADH dehydrogenase I flavoprotein 51kDa subunit)
